# Lipoic acid metabolism - Abyssogena phaseoliformis symbiont
KEGG pathway aphf00785
Organism: Abyssogena phaseoliformis symbiont (Prokaryotes > Bacteria > other Gammaproteobacteria > unclassified Gammaproteobacteria)
Derived from the reference map by orthology, which does not show that the pathway is active here.
Class: Metabolism > Metabolism of cofactors and vitamins

[Pyruvate oxidation, pyruvate => acetyl-CoA (module M00307, complete in this genome)]
1. Pyruvate + Thiamin diphosphate => 2-(alpha-Hydroxyethyl)thiamine diphosphate. Pyruvate + Thiamin diphosphate <=> 2-(alpha-Hydroxyethyl)thiamine diphosphate + CO2 (R00014, EC 1.2.4.1). Catalysed by pyruvate dehydrogenase E1 component: aceE (CVPH_0435).
2. 2-(alpha-Hydroxyethyl)thiamine diphosphate + Enzyme N6-(lipoyl)lysine <=> [Dihydrolipoyllysine-residue acetyltransferase] S-acetyldihydrolipoyllysine + Thiamin diphosphate (R03270, EC 1.2.4.1). Catalysed by pyruvate dehydrogenase E1 component: aceE.
3. [Dihydrolipoyllysine-residue acetyltransferase] S-acetyldihydrolipoyllysine => Acetyl-CoA + Enzyme N6-(dihydrolipoyl)lysine. Acetyl-CoA + Enzyme N6-(dihydrolipoyl)lysine <=> CoA + [Dihydrolipoyllysine-residue acetyltransferase] S-acetyldihydrolipoyllysine (R02569, EC 2.3.1.12). Catalysed by pyruvate dehydrogenase E2 component (dihydrolipoyllysine-residue acetyltransferase): aceF (CVPH_1171).
* Alternative to steps 1-3: Pyruvate => Acetyl-CoA. Pyruvate + CoA + NAD+ <=> Acetyl-CoA + CO2 + NADH + H+ (R00209, EC 1.2.1.104). Catalysed by pyruvate dehydrogenase E1 component: aceE; dihydrolipoyl dehydrogenase: lpdA (CVPH_1172); pyruvate dehydrogenase E2 component (dihydrolipoyllysine-residue acetyltransferase): aceF.
4. Enzyme N6-(dihydrolipoyl)lysine <=> Enzyme N6-(lipoyl)lysine. Enzyme N6-(dihydrolipoyl)lysine + NAD+ <=> Enzyme N6-(lipoyl)lysine + NADH + H+ (R07618, EC 1.8.1.4). Catalysed by dihydrolipoyl dehydrogenase: lpdA.

[Lipoic acid biosynthesis, plants and bacteria, octanoyl-ACP => dihydrolipoyl-E2/H (module M00881, complete in this genome)]
1. Octanoyl-[acp] => [Lipoyl-carrier protein E2]-N6-octanoyl-L-lysine. Octanoyl-[acp] + Lipoyl-carrier protein E2 <=> [Lipoyl-carrier protein E2]-N6-octanoyl-L-lysine + Acyl-carrier protein (R12427, EC 2.3.1.181). Catalysed by lipoyl(octanoyl) transferase: lipB (CVPH_0656).
2. [Lipoyl-carrier protein E2]-N6-octanoyl-L-lysine => Enzyme N6-(dihydrolipoyl)lysine. [Lipoyl-carrier protein E2]-N6-octanoyl-L-lysine + [Fe-S] cluster scaffold protein carrying a [4Fe-4S]2+ cluster + 2 S-Adenosyl-L-methionine + 2 Reduced [2Fe-2S] ferredoxin + 8 H+ <=> Enzyme N6-(dihydrolipoyl)lysine + [Fe-S] cluster scaffold protein + 2 Hydrogen sulfide + 4 Fe2+ + 2 L-Methionine + 2 5'-Deoxyadenosine + 2 Oxidized [2Fe-2S] ferredoxin (R12423, EC 2.8.1.8). Catalysed by lipoyl synthase: lipA (CVPH_0655).
3. From the substrate of step 1: Octanoyl-[acp] => [Glycine cleavage system H]-N6-octanoyl-L-lysine. Octanoyl-[acp] + Glycine cleavage system H <=> [Glycine cleavage system H]-N6-octanoyl-L-lysine + Acyl-carrier protein (R12428, EC 2.3.1.181). Catalysed by lipoyl(octanoyl) transferase: lipB.
4. [Glycine cleavage system H]-N6-octanoyl-L-lysine => Dihydrolipoylprotein. [Glycine cleavage system H]-N6-octanoyl-L-lysine + [Fe-S] cluster scaffold protein carrying a [4Fe-4S]2+ cluster + 2 S-Adenosyl-L-methionine + 2 Reduced [2Fe-2S] ferredoxin + 8 H+ <=> Dihydrolipoylprotein + [Fe-S] cluster scaffold protein + 2 Hydrogen sulfide + 4 Fe2+ + 2 L-Methionine + 2 5'-Deoxyadenosine + 2 Oxidized [2Fe-2S] ferredoxin (R12424, EC 2.8.1.8). Catalysed by lipoyl synthase: lipA.

[Glycine cleavage system (module M00621, complete in this genome)]
1. Glycine + Lipoylprotein <=> [Protein]-S8-aminomethyldihydrolipoyllysine + CO2 (R03425, EC 1.4.4.2). Catalysed by glycine cleavage system P protein (glycine dehydrogenase): gcvP (CVPH_0995).
2. [Protein]-S8-aminomethyldihydrolipoyllysine + Tetrahydrofolate <=> Dihydrolipoylprotein + 5,10-Methylenetetrahydrofolate + Ammonia (R04125, EC 2.1.2.10). Catalysed by glycine cleavage system T protein (aminomethyltransferase): gcvT (CVPH_1121).
3. Dihydrolipoylprotein <=> Lipoylprotein. Dihydrolipoylprotein + NAD+ <=> Lipoylprotein + NADH + H+ (R03815, EC 1.8.1.4). Catalysed by dihydrolipoyl dehydrogenase: lpdA.
4. From the substrate of step 2: Glycine + Tetrahydrofolate => Ammonia + 5,10-Methylenetetrahydrofolate. Glycine + Tetrahydrofolate + NAD+ <=> 5,10-Methylenetetrahydrofolate + Ammonia + CO2 + NADH + H+ (R01221, EC 1.4.1.27). Catalysed by glycine cleavage system P protein (glycine dehydrogenase): gcvP; dihydrolipoyl dehydrogenase: lpdA; glycine cleavage system T protein (aminomethyltransferase): gcvT; glycine cleavage system H protein: gcvH (CVPH_1120).

[Modules complete in this genome]
* Glycine cleavage system (M00621)
* Pyruvate oxidation, pyruvate => acetyl-CoA (M00307)
* Lipoic acid biosynthesis, plants and bacteria, octanoyl-ACP => dihydrolipoyl-E2/H (M00881)
